MapMan bin: Carbohydrate metabolism > sucrose metabolism > degradation > invertase activities
Species: Oryza brachyantha
Database: MapMan bin assignment (PLAZA 5.0)
Identifier: 3.1.4.1
Parent bin: Carbohydrate metabolism > sucrose metabolism > degradation
Child terms with annotated genes: Carbohydrate metabolism > sucrose metabolism > degradation > invertase activities > acid beta-fructofuranosidase (CWIN) (6); Carbohydrate metabolism > sucrose metabolism > degradation > invertase activities > acid beta-fructofuranosidase (VIN) (1); Carbohydrate metabolism > sucrose metabolism > degradation > invertase activities > alkaline sucrose-specific invertase (CIN) (8)

Carbohydrate metabolism > sucrose metabolism > degradation > invertase activities > acid beta-fructofuranosidase (CWIN) (6):
LOC102708029, LOC102701350, OB04G19020, LOC102712406, LOC102704693, LOC102702552

Carbohydrate metabolism > sucrose metabolism > degradation > invertase activities > acid beta-fructofuranosidase (VIN) (1):
- LOC102701886 (sucrose:sucrose 1-fructosyltransferase-like)

Carbohydrate metabolism > sucrose metabolism > degradation > invertase activities > alkaline sucrose-specific invertase (CIN) (8):
LOC102704394, LOC102705606, LOC102712141, LOC102716376, OB01G23650, OB04G18830, OB04G20250, OB11G13780
